# Bacterial chemotaxis - Borrelia parkeri
KEGG pathway bpak02030
Organism: Borrelia parkeri (Prokaryotes > Bacteria > Spirochaetota > Borrelia)
Projected from a reference pathway through KEGG orthologs, so not all of it need apply to this organism.
Class: Cellular Processes > Cell motility

Chemotaxis is the process by which cells sense chemical gradients in their environment and then move towards more favorable conditions. In chemotaxis, events at the receptors control autophosphorylation of the CheA histidine kinase, and the phosphohistidine is the substrate for the response regulator CheY, which catalyzes the transfer of the phosphoryl group to a conserved aspartate. The resulting CheY-P can interact with the switch mechanism in the motor. This interaction causes a change in behavior, such as in direction or speed of rotation of flagella.

[Interactions and regulation (reference wiring, genes placed by orthology)]
- X966_02865 [cheA]/X966_03400 [cheA] activates X966_02780 [cheY]/X966_02880 [cheY]/X966_03415 [cheY] and X966_02050 [cheB]/X966_02870 [cheB] by phosphorylation.
- X966_02050 [cheB]/X966_02870 [cheB] activates and inhibits X966_02925 [mcp] group (X966_02925 [mcp], X966_03010 [mcp], X966_03015 [mcp], X966_03455 [mcp], X966_03460 [mcp]) by demethylation.
- X966_02925 [mcp] group activates the complex of X966_01570 [cheW]/X966_02855 [cheW]/X966_03405 [cheW] + X966_02865 [cheA]/X966_03400 [cheA].
- X966_02780 [cheY]/X966_02880 [cheY]/X966_03415 [cheY] acts indirectly on the complex of X966_01395 [fliN] + X966_01400 [fliM] + X966_01100 [fliG]/X966_01460 [fliG].
- The complex of X966_01395 [fliN] + X966_01400 [fliM] + X966_01100 [fliG]/X966_01460 [fliG] acts indirectly on the complex of X966_01415 [motA] + X966_01410 [motB].
- X966_03060 [cheD] activates X966_02925 [mcp] group.
- X966_00200 [cheR]/X966_02045 [cheR] activates and inhibits X966_02925 [mcp] group by methylation.
- X966_03410 [cheX] inhibits X966_02780 [cheY]/X966_02880 [cheY]/X966_03415 [cheY] by dephosphorylation.
- X966_01395 [fliN] inhibits X966_02780 [cheY]/X966_02880 [cheY]/X966_03415 [cheY] by dephosphorylation.

[Genes]
- X966_02925: chemotaxis protein [K03406]
- X966_03010: chemotaxis protein [K03406]
- X966_03015: chemotaxis protein [K03406]
- X966_03455: chemotaxis protein [K03406]
- X966_03460: chemotaxis protein [K03406]
- X966_02865: chemotaxis protein CheA [K03407; EC 2.7.13.3]
- X966_03400: chemotaxis protein CheA [K03407; EC 2.7.13.3]
- X966_01570: chemotaxis protein CheW [K03408]
- X966_02855: chemotaxis protein CheW [K03408]
- X966_03405: chemotaxis protein CheW [K03408]
- X966_02780: hisitidine kinase [K03413]
- X966_02880: chemotaxis protein CheY [K03413]
- X966_03415: chemotaxis protein CheY [K03413]
- X966_03410: chemotaxis protein CheX [K03409]
- X966_02050: chemotaxis protein CheY [K03412; EC 3.1.1.61, 3.5.1.44]
- X966_02870: chemotaxis protein-glutamate methylesterase [K03412; EC 3.1.1.61, 3.5.1.44]
- X966_03060: chemotaxis protein CheD [K03411; EC 3.5.1.44]
- X966_00200: chemotaxis protein CheR [K00575; EC 2.1.1.80]
- X966_02045: chemotaxis protein CheR [K00575; EC 2.1.1.80]
- X966_01100: flagellar motor switch protein FliG [K02410]
- X966_01460: flagellar motor switch protein FliG [K02410]
- X966_01400: flagellar motor switch protein FliM [K02416]
- X966_01395: flagellar motor switch protein FliN [K02417]
- X966_01415: Motility protein A [K02556]
- X966_01410: flagellar motor protein MotB [K02557]
